Clusters of the STRING functional association network
Organism: Saccharomyces cerevisiae

Glycosphingolipid biosynthetic process, and Sphingosine hydroxylase activity: CSG2, CSH1, IPT1, SCS7, SUR1
Very long-chain fatty acid biosynthetic process: IFA38, ELO2, TSC13, PHS1, ELO1
Mixed, incl. Helix loop helix domain, and Insulin-induced protein family: YGR290W, IRC21, NSG2, HMS1, TYE7, NCR1
Mixed, incl. Protein YTP1-like, C-terminal, and Lung seven transmembrane receptor: YHL017W, DDE1, AVL9, YTP1, DAP1
Mixed, incl. Alcohol O-acyltransferase activity, and Lipid-droplet associated hydrolase: YBR096W, EHT1, LDH1, SUT1, EAT1, ATF2, SAY1, EGH1, YIM1, MGL2, IAH1, ATF1, EEB1, YPR084W, YPR147C
Eukaryotic initiation factor 4E binding, and La-type HTH domain: SRO9, SLF1, EAP1, CDC33, CAF20
Mixed, incl. Alcohol O-acyltransferase activity, and Alpha/beta hydrolase fold: EHT1, EAT1, ATF2, SAY1, EGH1, MGL2, IAH1, ATF1, EEB1, YPR084W
Alcohol O-acyltransferase activity, and C-acetyltransferase activity: EHT1, EAT1, IAH1, ATF1, EEB1
Lipid-droplet associated hydrolase, and HotDog domain superfamily: YBR096W, LDH1, SUT1, YIM1, YPR147C
Polyphosphate metabolic process, and Thiamine metabolism: PHO11, PHO3, PHO5, PHO89, PHO87, DIA3, KCS1, VTC5, ARG82, PHM6, IPK1, PPN1, PHO8, VTC1, VTC2, PHO4, PHO81, SPL2, PPX1, PHO12, SYG1, VTC4, PHO90, MHO1, VIP1, ARG81, PHO84, ARG80, PPN2, PHO91, PHO80, THI80, DDP1, VTC3, PHO85, THI6, THI21, LTP1
Polyphosphate metabolic process, and Thiamine metabolism: PHO11, PHO3, PHO5, PHO89, PHO87, DIA3, VTC5, PHM6, PPN1, PHO8, VTC1, VTC2, PHO4, PHO81, SPL2, PPX1, PHO12, SYG1, VTC4, PHO90, PHO84, PPN2, PHO91, PHO80, THI80, DDP1, VTC3, PHO85, THI6, THI21, LTP1
Polyphosphate metabolic process, and Pho85-Pho80 CDK-cyclin complex: PHO89, PHO87, VTC5, PHM6, PPN1, VTC1, VTC2, PHO4, PHO81, SPL2, PPX1, SYG1, VTC4, PHO90, PHO84, PPN2, PHO91, PHO80, DDP1, VTC3, PHO85
SPX domain, and Pho85-Pho80 CDK-cyclin complex: PHO89, PHO87, VTC5, VTC1, VTC2, PHO4, PHO81, SPL2, VTC4, PHO90, PHO84, PHO91, PHO80, VTC3, PHO85
Inorganic phosphate transmembrane transporter activity, and Pho85-Pho80 CDK-cyclin complex: PHO89, PHO87, PHO4, PHO81, SPL2, PHO90, PHO84, PHO91, PHO80, PHO85
Pho85-Pho80 CDK-cyclin complex, and SPX domain: PHO87, PHO4, PHO81, PHO80, PHO85
Vacuolar transporter chaperone complex: VTC5, VTC1, VTC2, VTC4, VTC3
Thiamine metabolism: PHO11, PHO3, PHO5, DIA3, PHO8, PHO12, THI80, THI6, THI21, LTP1
Thiamine diphosphate metabolic process, and Histidine acid phosphatase active site: PHO3, DIA3, THI80, THI6, THI21
Inositol phosphate biosynthetic process, and Regulation of arginine metabolic process: KCS1, ARG82, IPK1, MHO1, VIP1, ARG81, ARG80
Pyridoxal phosphate metabolic process, and Thiamine biosynthesis: PDX3, THI2, THI3, THI13, PDC2, BUD16, THI5, SNZ3, SNO3, TPN1, YGR017W, THI4, THI11, THI7, SNO1, SNZ1, THI12, SNZ2, SNO2, BUD17, THI20
Pyridoxal phosphate metabolic process: PDX3, BUD16, SNZ3, SNO3, YGR017W, SNO1, SNZ1, SNZ2, SNO2, BUD17
Amine-lyase activity: SNZ3, SNO3, SNZ1, SNZ2, SNO2
Thiamine biosynthesis: THI5, THI4, THI11, THI7, THI20
DNA replication, and DNA damage checkpoint signaling: RFA1, POL12, RFC5, POL30, MEC1, CHK1, DPB3, DCC1, MRC1, POL3, CDC9, RAD9, LCD1, RAD24, CTF8, PRI1, RFA3, POL31, POL32, RFC2, HCS1, PRI2, RAD27, MEC3, CTF18, POL1, POL2, RFC3, RFA2, RFC4, ELG1, RFC1, RAD17, CHL1, RAD53, DDC1
Ctf18 RFC-like complex, and DNA damage checkpoint signaling: RFC5, POL30, MEC1, CHK1, DCC1, MRC1, CDC9, RAD9, LCD1, RAD24, CTF8, RFC2, RAD27, MEC3, CTF18, RFC3, RFC4, ELG1, RFC1, RAD17, CHL1, RAD53, DDC1
Elg1 RFC-like complex, and DNA clamp loader activity: RFC5, POL30, CDC9, RAD24, RFC2, RAD27, RFC3, RFC4, ELG1, RFC1
Elg1 RFC-like complex: RFC5, RAD24, RFC2, RFC3, ELG1
Positive regulation of cellular respiration, and Replication fork protection: MEC1, CHK1, MRC1, RAD9, LCD1, RAD53
Nuclear replisome: RFA1, POL12, DPB3, POL3, PRI1, RFA3, POL31, POL32, HCS1, PRI2, POL1, POL2, RFA2
Delta DNA polymerase complex, and Epsilon DNA polymerase complex: DPB3, POL3, POL31, POL32, POL2
DNA replication preinitiation complex, and Positive regulation of meiosis I: MCM2, ORC2, MCM7, CDC7, PSF1, DBF4, SLD5, MCM3, SLD3, MCM6, ORC6, MCM10, PSF2, DPB11, CDC6, TAH11, SLD2, ORC3, CDC45, MCM5, CSM3, IPI3, ORC5, TOF1, PSF3, SLD7, MCM4, CTF4, ORC4, DPB2
Double-strand break repair via break-induced replication, and DNA replication inhibitor: MCM2, MCM7, CDC7, PSF1, DBF4, SLD5, MCM3, SLD3, MCM6, MCM10, PSF2, DPB11, SLD2, CDC45, MCM5, CSM3, TOF1, PSF3, SLD7, MCM4, CTF4, DPB2
CMG complex, and DNA replication inhibitor: MCM2, MCM7, PSF1, SLD5, MCM3, MCM10, PSF2, CDC45, MCM5, CSM3, TOF1, PSF3, CTF4, DPB2
CMG complex: PSF1, SLD5, MCM3, PSF2, CDC45, MCM5, PSF3, DPB2
Organellar large ribosomal subunit: MRPL16, MRPL36, MRPS9, MRPL27, MRPL32, IMG1, IMG2, MRX14, MRPL7, MRPL35, MRPS28, MRP20, MRPL28, RML2, MNP1, MRPL25, MRPL9, MRPL6, MRPL8, MRPL49, MRPL38, MRPL4, MRPL39, YML6, MRPL3, MRPL24, MRPL33, MRP7, MRPL22, MRPL17, MRPL10, MRPL23, MRPS16, MRPL40, RTC6, MRPL51
DNA replication inhibitor, and MCM N-terminal domain: MCM2, MCM7, MCM10, CSM3, TOF1, CTF4
Mitotic DNA replication checkpoint signaling, and MCM core complex: CDC7, DBF4, SLD3, MCM6, DPB11, SLD2, SLD7, MCM4
Organellar large ribosomal subunit: MRPL16, MRPS9, MRPL27, MRPL32, IMG1, IMG2, MRX14, MRPL7, MRPS28, MRP20, MRPL28, RML2, MNP1, MRPL9, MRPL6, MRPL8, MRPL38, MRPL4, MRPL39, YML6, MRPL3, MRPL24, MRPL33, MRP7, MRPL22, MRPL17, MRPL10, MRPL23, MRPS16, RTC6, MRPL51
Origin recognition complex, and Rix1 complex: ORC2, ORC6, CDC6, TAH11, ORC3, IPI3, ORC5, ORC4
DNA repair: NTG1, APN2, RDH54, MMS4, RAD16, SLX1, RAD18, MSH3, RAD59, MSH5, MGT1, RAD57, RAD55, SHU2, UBC13, MSH6, ESC2, MUS81, RAD30, YEN1, RAD51, MAG1, RAD4, RAD3, MSH4, MMS2, RAD54, RAD2, SHU1, MSH1, RTT107, DNA2, CSM2, REV7, MPH1, SRS2, RAD7, APN1, RAD5, MLH2, SLX4, TOP3, PSY3, UNG1, RAD52, OGG1, RAD10, MLH1, SGS1, RAD14, PMS1, MGS1, NTG2, MSH2, EXO1, REV1, RAD1, RMI1, MLH3, REV3
